A KEGG organism pathway
Organism: Butyricimonas faecihominis (Prokaryotes > Bacteria > Bacteroidota > Butyricimonas)
Derived from the reference map by orthology, which does not show that the pathway is active here.

Reactions
- L-Arginine => Agmatine. L-Arginine <=> Agmatine + CO2 (R00566, EC 4.1.1.19). Catalysed by arginine decarboxylase: speA (F1611_15425).
- N4-Acetylaminobutanal => 4-Acetamidobutanoate. N4-Acetylaminobutanal + NAD+ + H2O <=> 4-Acetamidobutanoate + NADH + H+ (R05050, EC 1.2.1.3). Catalysed by aldehyde dehydrogenase (NAD+): F1611_08400.
- L-Ornithine <=> L-Glutamate 5-semialdehyde. L-Ornithine + 2-Oxoglutarate <=> L-Glutamate 5-semialdehyde + L-Glutamate (R00667, EC 2.6.1.13). Catalysed by ornithine--oxo-acid transaminase: rocD (F1611_09830).
- L-Glutamate 5-semialdehyde => L-Glutamate. L-Glutamate 5-semialdehyde + NADP+ + H2O <=> L-Glutamate + NADPH + H+ (R13148, EC 1.2.1.88). Catalysed by 1-pyrroline-5-carboxylate dehydrogenase: pruA (F1611_10595).
- L-Arginine => L-Ornithine. L-Arginine + H2O <=> L-Ornithine + Urea (R00551, EC 3.5.3.1). Catalysed by arginase: F1611_10540.
- 4-Aminobutyraldehyde => 4-Aminobutanoate. 4-Aminobutyraldehyde + NADP+ + H2O <=> 4-Aminobutanoate + NADPH + H+ (R01986, EC 1.2.1.3). Catalysed by aldehyde dehydrogenase (NAD+): F1611_08400.
- 4-Aminobutyraldehyde => 4-Aminobutanoate. 4-Aminobutyraldehyde + NAD+ + H2O <=> 4-Aminobutanoate + NADH + H+ (R02549, EC 1.2.1.3). Catalysed by aldehyde dehydrogenase (NAD+): F1611_08400.
- Putrescine => N-Acetylputrescine. Acetyl-CoA + Putrescine <=> CoA + N-Acetylputrescine (R01154, EC 2.3.1.57). Catalysed by diamine N-acetyltransferase: F1611_03365.
- N1-(3-Aminopropyl)agmatine => Urea + Spermidine. N1-(3-Aminopropyl)agmatine + H2O <=> Spermidine + Urea (R10347, EC 3.5.3.24). Catalysed by N1-aminopropylagmatine ureohydrolase: speB (F1611_15400).
- L-Glutamate 5-semialdehyde => L-Glutamate. L-Glutamate 5-semialdehyde + NAD+ + H2O <=> L-Glutamate + NADH + H+ (R00245, EC 1.2.1.88). Catalysed by 1-pyrroline-5-carboxylate dehydrogenase: pruA.
- (S)-1-Pyrroline-5-carboxylate => L-Glutamate. (S)-1-Pyrroline-5-carboxylate + NAD+ + 2 H2O <=> L-Glutamate + NADH + H+ (R00707, EC 1.2.1.88). Catalysed by 1-pyrroline-5-carboxylate dehydrogenase: pruA.
- L-4-Hydroxyglutamate semialdehyde => L-erythro-4-Hydroxyglutamate. L-erythro-4-Hydroxyglutamate + NADH + H+ <=> L-4-Hydroxyglutamate semialdehyde + NAD+ + H2O (R05051, EC 1.2.1.88). Catalysed by 1-pyrroline-5-carboxylate dehydrogenase: pruA.
- L-erythro-4-Hydroxyglutamate => (4R)-4-Hydroxy-2-oxoglutarate. L-erythro-4-Hydroxyglutamate + 2-Oxoglutarate <=> (4R)-4-Hydroxy-2-oxoglutarate + L-Glutamate (R05052, EC 2.6.1.1). Catalysed by aspartate aminotransferase: F1611_00575, F1611_16130.
- L-1-Pyrroline-3-hydroxy-5-carboxylate => L-erythro-4-Hydroxyglutamate. L-1-Pyrroline-3-hydroxy-5-carboxylate + NAD+ + 2 H2O <=> L-erythro-4-Hydroxyglutamate + NADH + H+ (R04444, EC 1.2.1.88). Catalysed by 1-pyrroline-5-carboxylate dehydrogenase: pruA.
- L-1-Pyrroline-3-hydroxy-5-carboxylate => L-erythro-4-Hydroxyglutamate. L-1-Pyrroline-3-hydroxy-5-carboxylate + NADP+ + 2 H2O <=> L-erythro-4-Hydroxyglutamate + NADPH + H+ (R04445, EC 1.2.1.88). Catalysed by 1-pyrroline-5-carboxylate dehydrogenase: pruA.

Name of this pathway: Arginine and proline metabolism - Butyricimonas faecihominis
KEGG pathway bfh00330
Class: Metabolism > Amino acid metabolism
